Molybdopterin biosynthesis in Rhizorhapis suberifaciens

Class: Cofactor biosynthesis. Proteins placed by automatic annotation (unreviewed entries).

Member: molybdopterin synthase (EC 2.8.1.12). Genes: HNQ99_001047 (A0A840HTC6)
  2 [molybdopterin-synthase sulfur-carrier protein]-C-terminal-Gly-aminoethanethioate + cyclic pyranopterin phosphate + H2O = molybdopterin + 2 [molybdopterin-synthase sulfur-carrier protein]-C-terminal Gly-Gly + 2 H(+) [RHEA:26333]
Member: molybdopterin molybdotransferase (EC 2.10.1.1). Genes: HNQ99_002589 (A0A840HXZ2)
  adenylyl-molybdopterin + molybdate = Mo-molybdopterin + AMP + H(+) [RHEA:35047]
Member: GTP 3',8-cyclase (EC 4.1.99.22). Genes: moaA (HNQ99_001883, A0A840HVX3)
  GTP + AH2 + S-adenosyl-L-methionine = (8S)-3',8-cyclo-7,8-dihydroguanosine 5'-triphosphate + 5'-deoxyadenosine + L-methionine + A + H(+) [RHEA:49576]
Member: cyclic pyranopterin monophosphate synthase (EC 4.6.1.17). Genes: moaC (HNQ99_002590, A0A840HW33)
  (8S)-3',8-cyclo-7,8-dihydroguanosine 5'-triphosphate = cyclic pyranopterin phosphate + diphosphate [RHEA:49580]
Other members. Genes: HNQ99_001601 (A0A840HUY1)
